EMBL GEMs Chryseobacterium vrystaatense LMG 22846: Reactions with no subsystem
Organism: Chryseobacterium vrystaatense LMG 22846
19 reactions and 10 genes.

1. Alcohol dehydrogenase (butanol) NADP depnedent, EC 1.1.1, 1.1.1.-, 1.1.1.1
   NADP+ + Butanol → Butanal + H+ + NADPH  (cytosol)
   Genes: WP_034747180.1

2. Oxygen Independent coproporphyrinogen-III oxidase
   2 S-Adenosyl-L-methionine + Coproporphyrinogen III + 2 NADPH + 2 Ferredoxin (oxidized form 4:2) → 2 CO2 + 2 5'-Deoxyadenosine + 2 H+ + 2 L-Methionine + 2 NADP+ + Protoporphyrinogen IX + 2 Ferredoxin (reduced form 4:2)  (cytosol)
   Genes: WP_084694519.1

3. Biomass reaction
   0.000215957 10-Formyltetrahydrofolate + 0.497466 L-Alanine + 0.000215957 S-Adenosyl-L-methionine + 0.286451 L-Arginine + 0.233442 L-Asparagine + 0.233442 L-Aspartate + 52.4155 ATP + 0.00504062 Calcium + 0.00504062 Chloride + 0.000557809 CoA + 9.68419e-05 Co2+ + 0.129292 CTP + 0.000686609 Cu2+ + 0.0886878 L-Cysteine + 0.0253397 DATP + 0.0261638 DCTP + 0.0261638 DGTP + 0.0253397 DTTP + 0.000215957 FAD + 0.00650293 Fe2+ + 0.00756142 Fe3+ + 0.254849 L-Glutamine + 0.254849 L-Glutamate + 0.59329 Glycine + 0.208303 GTP + 47.0666 H2O + 0.0917461 L-Histidine + 0.281354 L-Isoleucine + 0.189029 Potassium + 0.436303 L-Leucine + 0.332324 L-Lysine + 0.148832 L-Methionine + 0.00840103 Magnesium + 0.000215957 5,10-Methylenetetrahydrofolate + 0.000669178 Mn2+ + 9.68419e-05 Menaquinol 8 + 0.00177318 NAD+ + 0.000432883 NADP+ + 0.179414 L-Phenylalanine + 0.214074 L-Proline + 0.000215957 Pyridoxal 5'-phosphate + 0.000215957 Riboflavin + 0.208977 L-Serine + 0.004201 Sulfate + 0.000215957 5,6,7,8-Tetrahydrofolate + 0.000215957 Thiamine diphosphate + 0.245675 L-Threonine + 0.0550478 L-Tryptophan + 0.133541 L-Tyrosine + 0.0968419 Undecaprenyl-diphospho-N-acetylmuramoyl-(N-acetylglucosamine)-L-ala-D-glu-meso-2,6-diaminopimeloyl-D-ala-D-ala + 0.139553 UTP + 0.409798 L-Valine + 0.000330231 Zinc → 52.2462 ADP + 52.2462 H+ + 52.242 Phosphate + 0.749462 Diphosphate  (cytosol)

4. Cystathionine b synthase
   L-Homocysteine + L-Serine → H2O + L Cystathionine  (cytosol)

5. Cystathionine g lyase
   H2O + L Cystathionine → 2-Oxobutanoate + L-Cysteine + Ammonium  (cytosol)
   Genes: WP_034745593.1

6. 3 hydroxyacyl CoA dehydratase  3 hydroxydodecanoyl CoA
   (S)-3-Hydroxydodecanoyl-CoA ⇌ H2O + Trans Dodec 2 enoyl CoA  (cytosol)

7. Glutathione peroxidase
   Oxidized glutathione + 2 H2O ⇌ 2 Reduced glutathione + Hydrogen peroxide  (extracellular space)
   Genes: WP_034745044.1

8. 3 hydroxyacyl CoA dehydrogenase  acetoacetyl CoA
   Acetoacetyl-CoA + H+ + NADH ⇌ NAD+ + S 3 Hydroxybutyryl CoA  (cytosol)
   Genes: WP_034747215.1 or WP_034750665.1

9. 3 hydroxyacyl CoA dehydratase  3 hydroxybutanoyl CoA
   S 3 Hydroxybutyryl CoA ⇌ Crotonoyl-CoA + H2O  (cytosol)

10. 3-ketoacyl-CoA thiolase, EC 2.3.1.9
   3-Oxohexanoyl-CoA + CoA → Acetyl-CoA + Butanoyl-CoA  (cytosol)
   Genes: WP_034739222.1

11. Hydroxymethylglutaryl CoA synthase (ir), EC 2.3.3.10
   Acetoacetyl-CoA + Acetyl-CoA + H2O → CoA + H+ + Hydroxymethylglutaryl CoA  (cytosol)

12. Hydroxymethylglutaryl CoA reductase (ir), EC 1.1.1.34
   2 H+ + 2 NADPH + Hydroxymethylglutaryl CoA → CoA + 2 NADP+ + R Mevalonate  (cytosol)
   Genes: WP_034749233.1

13. 3-ketoacyl-CoA thiolase, EC 2.3.1.9
   3-Oxooctanoyl-CoA + CoA → Acetyl-CoA + Hexanoyl-CoA (n-C6:0CoA)  (cytosol)
   Genes: WP_034739222.1

14. 3-ketoacyl-CoA thiolase, EC 2.3.1.9
   3-Oxodecanoyl-CoA + CoA → Acetyl-CoA + Octanoyl-CoA (n-C8:0CoA)  (cytosol)
   Genes: WP_034739222.1

15. 3-ketoacyl-CoA thiolase, EC 2.3.1.9
   3-Oxododecanoyl-CoA + CoA → Acetyl-CoA + Decanoyl-CoA (n-C10:0CoA)  (cytosol)
   Genes: WP_034739222.1

16. 3-ketoacyl-CoA thiolase, EC 2.3.1.9
   3-Oxotetradecanoyl-CoA + CoA → Acetyl-CoA + Dodecanoyl-CoA (n-C12:0CoA)  (cytosol)
   Genes: WP_034739222.1

17. 3-ketoacyl-CoA thiolase, EC 2.3.1.9
   3-Oxohexadecanoyl-CoA + CoA → Acetyl-CoA + Tetradecanoyl-CoA (n-C14:0CoA)  (cytosol)
   Genes: WP_034739222.1

18. Phosphoglycerate kinase
   3-Phospho-D-glyceroyl phosphate + ADP ⇌ 3-Phospho-D-glycerate + ATP  (cytosol)
   Genes: WP_034739738.1

19. Phosphoglycerate mutase, EC 5.4.2.12
   3-Phospho-D-glycerate ⇌ D-Glycerate 2-phosphate  (cytosol)
   Genes: WP_034750884.1